7,8-dihydroneopterin triphosphate biosynthesis in Allopseudospirillum japonicum

Class: Cofactor biosynthesis. Proteins placed by automatic annotation (unreviewed entries).

Sub-pathway: 7,8-dihydroneopterin triphosphate from GTP
Step 1 of 1: GTP cyclohydrolase I (EC 3.5.4.16). Genes: folE (SAMN05421831_101450, A0A1H6QQ41)
  GTP + H2O = 7,8-dihydroneopterin 3'-triphosphate + formate + H(+) [RHEA:17473]
